# Vesicle trafficking > post-Golgi trafficking > vesicle tethering > TRAPP-III-complex-specific components > component TRAPPC12

Organism: Elaeis guineensis
Source: MapMan bin assignment (PLAZA 5.0)

Genes assigned to this bin (1):
- p5.00_sc00045_p0184

Identifier: 22.3.4.7.3
Parent bin: Vesicle trafficking > post-Golgi trafficking > vesicle tethering > TRAPP-III-complex-specific components
